ascorbate glutathione cycle

Organism: Setaria italica
Source: SetariaCyc table of 20230103 (computationally predicted pathway/genome database)

Identifier: PWY-2261
Synonyms: hydrogen peroxide detoxification
Pathway class: Reactive Oxygen Species Degradation
Evidence in the reference record: computational

Summary (from the reference record of this pathway):
Many metabolic processes, including respiration, photosynthetic electron transport and oxidation of glycolate in photorespiration, generate active oxygen species such as singleton oxygen and hydrogen peroxide. The toxic singleton oxygen and hydrogen peroxide can damage membrane lipids and certain enzymes and thus interrupt the cell function. The ascorbate-glutathione cycle scavenges hydrogen peroxide. In this cycle, ascorbate and glutathione are not consumed. They transfer reducing power from NADPH and reduce hydrogen peroxide to H2O. Hydrogen peroxide is reduced to H2O by ascorbate peroxidase using ascorbate, which generates monodehydroascorbate. Monodehydroascorbate is a radical. It can be reduced to ascorbate by monodehydroascorbate reductase. If not reduced rapidly, monodehydroascorbate is disproportionated into ascorbate and dehydroascorbate. Dehydroascorbate is reduced to ascorbate by dehydroascorbate reductase using reduced glutathione as the reducing agent. Oxidized glutathione is in-turn reduced by glutathione reductase using NADPH. The ascorbate-glutathione cycle presents in at least four different subcellular locations including the cytosol, chloroplast, mitochondrion and peroxisome. Studies of the Arabidopsis enzymes of the pathway show that the same set of enzymes, including ascorbate peroxidase, monodehydroascorbate reductase and glutathione reductase, are dual targeted to chloroplast and mitochondrion[PMID 12954611].

Reaction steps:
1. dehydroascorbate + 2 glutathione => L-ascorbate + glutathione disulfide (EC 1.8.5.1; 1.8.5.1-RXN)
   enzyme: dehydroascorbate reductase, encoded by Seita.5G263500, Seita.5G137500, Seita.1G071200, Seita.1G190200, Seita.4G101400, Seita.3G060800, Seita.3G344300, Seita.3G344500, Seita.3G146500, Seita.8G219700, Seita.8G219900, Seita.8G219800, Seita.2G359300, Seita.2G350100
   follows step 4
2. 2 L-ascorbate + hydrogen peroxide + 2 H+ => 2 monodehydroascorbate radical + 2 H2O (EC 1.11.1.11; RXN-3521)
   enzyme: L-ascorbate peroxidase, encoded by Seita.9G444200, Seita.1G192100, Seita.6G239800, Seita.6G210000, Seita.7G283600, Seita.7G023900, Seita.7G102200, Seita.7G225300, Seita.3G268800, Seita.2G444000
   follows step 3
3. H+ + 2 monodehydroascorbate radical + NADPH => 2 L-ascorbate + NADP+ + 2 H+ (EC 1.6.5; RXN-3522)
   no enzyme is linked to this step in the database
4. 2 monodehydroascorbate radical => L-ascorbate + dehydroascorbate + 2 H+ (RXN-3523; spontaneous)
   follows step 2

Genes (24): Seita.5G263500, Seita.5G137500, Seita.1G071200, Seita.1G190200, Seita.4G101400, Seita.3G060800, Seita.3G344300, Seita.3G344500, Seita.3G146500, Seita.8G219700, Seita.8G219900, Seita.8G219800, Seita.2G359300, Seita.2G350100, Seita.9G444200, Seita.1G192100, Seita.6G239800, Seita.6G210000, Seita.7G283600, Seita.7G023900, Seita.7G102200, Seita.7G225300, Seita.3G268800, Seita.2G444000
